L-proline degradation into L-glutamate in Mesobaculum littorinae

Class: Amino-acid degradation. Proteins placed by automatic annotation (unreviewed entries).

Sub-pathway: L-glutamate from L-proline
Step 2 of 2: L-glutamate gamma-semialdehyde dehydrogenase (EC 1.2.1.88); proline dehydrogenase (EC 1.5.5.2). Genes: putA (EKE94_03645, A0A438AN26)
  L-glutamate 5-semialdehyde + NAD(+) + H2O = L-glutamate + NADH + 2 H(+) [RHEA:30235]
  L-proline + a quinone = (S)-1-pyrroline-5-carboxylate + a quinol + H(+) [RHEA:23784]
